One subsystem of EMBL GEMs Janibacter terrae NBRC 107853, a genome-scale metabolic model of Janibacter terrae NBRC 107853: 10 reactions and 6 genes.
The model file names no subsystems; reactions are grouped by the subsystem or pathway that their identifiers have in BiGG, VMH, KEGG or MetaCyc, so a group may be only a fragment of its pathway.

1. Palmitoyl CoA desaturase  n C160CoA   n C161CoA, EC 1.14.19.1
   H+ + Nicotinamide adenine dinucleotide phosphate - reduced + O2 + Palmitoyl-CoA (n-C16:0CoA) -> 2 H2O + Hexadecenoyl-CoA (n-C16:1CoA) + Nicotinamide adenine dinucleotide phosphate  (cytosol)
   Genes: WP_082807596.1

2. FAO10
   ATP + 9 Coenzyme A + 7 Flavin adenine dinucleotide oxidized + 8 H2O + 8 Nicotinamide adenine dinucleotide + Octadecenoate (n-C18:1) -> 9 Acetyl-CoA + AMP + 7 Flavin adenine dinucleotide reduced + 8 H+ + 8 Nicotinamide adenine dinucleotide - reduced + Diphosphate  (cytosol)
   Genes: WP_068322074.1 and WP_068325252.1 and WP_068327490.1 and WP_068327493.1

3. FAO11
   ATP + 8 Coenzyme A + 6 Flavin adenine dinucleotide oxidized + 7 H2O + Hexadecenoate (n-C16:1) + 7 Nicotinamide adenine dinucleotide -> 8 Acetyl-CoA + AMP + 6 Flavin adenine dinucleotide reduced + 7 H+ + 7 Nicotinamide adenine dinucleotide - reduced + Diphosphate  (cytosol)
   Genes: WP_068322074.1 and WP_068325252.1 and WP_068327490.1 and WP_068327493.1

4. Fatty acid synthase  n C140, EC 2.3.1.85
   Dodecanoate (n-C12:0) + 3 H+ + Malonyl-CoA + 2 Nicotinamide adenine dinucleotide phosphate - reduced -> CO2 + Coenzyme A + H2O + 2 Nicotinamide adenine dinucleotide phosphate + Tetradecanoate (n-C14:0)  (cytosol)
   Genes: WP_068323189.1

5. Fatty acid oxidation (tetradecanoate)
   ATP + 7 Coenzyme A + 6 Flavin adenine dinucleotide oxidized + 6 H2O + 6 Nicotinamide adenine dinucleotide + Tetradecanoate (n-C14:0) -> 7 Acetyl-CoA + AMP + 6 Flavin adenine dinucleotide reduced + 6 H+ + 6 Nicotinamide adenine dinucleotide - reduced + Diphosphate  (cytosol)
   Genes: WP_068322074.1 and WP_068325252.1 and WP_068327490.1 and WP_068327493.1

6. PLIPA1E160, EC 3.1.1.32
   H2O + Phosphatidylethanolamine (dihexadecanoyl, n-C16:0) -> 2-Acyl-sn-glycero-3-phosphoethanolamine (n-C16:0) + H+ + Hexadecanoate (n-C16:0)  (cytosol)

7. Fatty acid oxidation (n-C16:0)
   ATP + 8 Coenzyme A + 7 Flavin adenine dinucleotide oxidized + 7 H2O + Hexadecanoate (n-C16:0) + 7 Nicotinamide adenine dinucleotide -> 8 Acetyl-CoA + AMP + 7 Flavin adenine dinucleotide reduced + 7 H+ + 7 Nicotinamide adenine dinucleotide - reduced + Diphosphate  (cytosol)
   Genes: WP_068322074.1 and WP_068325252.1 and WP_068327490.1 and WP_068327493.1

8. PLIPA1E180, EC 3.1.1.32
   H2O + Phosphatidylethanolamine (dioctadecanoyl, n-C18:0) -> 2-Acyl-sn-glycero-3-phosphoethanolamine (n-C18:0) + H+ + Octadecanoate (n-C18:0)  (cytosol)

9. Fatty acid oxidation (octadecanoate)
   ATP + 9 Coenzyme A + 8 Flavin adenine dinucleotide oxidized + 8 H2O + 8 Nicotinamide adenine dinucleotide + Octadecanoate (n-C18:0) -> 9 Acetyl-CoA + AMP + 8 Flavin adenine dinucleotide reduced + 8 H+ + 8 Nicotinamide adenine dinucleotide - reduced + Diphosphate  (cytosol)
   Genes: WP_068322074.1 and WP_068325252.1 and WP_068327490.1 and WP_068327493.1

10. FAS200
   3 H+ + Malonyl-CoA + 2 Nicotinamide adenine dinucleotide phosphate - reduced + Octadecanoate (n-C18:0) -> CO2 + Coenzyme A + H2O + 2 Nicotinamide adenine dinucleotide phosphate + Arachidic acid  (cytosol)

Genes: WP_082807596.1, WP_068322074.1, WP_068325252.1, WP_068327490.1, WP_068327493.1, WP_068323189.1

Subsystem: Fatty Acid Metabolism